EMBL GEMs Denitrobacterium detoxificans NPOH1: Tyrosine, Tryptophan, and Phenylalanine Metabolism
Organism: Denitrobacterium detoxificans NPOH1
22 reactions and 31 genes.
The model file names no subsystems; reactions are grouped by the subsystem or pathway that their identifiers have in BiGG, VMH, KEGG or MetaCyc, so a group may be only a fragment of its pathway.

- D-Erythrose 4-phosphate + H2O + Phosphoenolpyruvate → 2-Dehydro-3-deoxy-D-arabino-heptonate 7-phosphate + Phosphate in the cytosol. 3-deoxy-D-arabino-heptulosonate 7-phosphate synthetase (EC 2.5.1.54), encoded by WP_066661436.1.
- 2-Dehydro-3-deoxy-D-arabino-heptonate 7-phosphate → 3-Dehydroquinate + Phosphate in the cytosol. 3-dehydroquinate synthase (EC 4.2.3.4), encoded by WP_066661505.1.
- 3-Dehydroquinate → 3-Dehydroshikimate + H2O in the cytosol. 3-dehydroquinate dehydratase, irreversible (EC 4.2.1.10), encoded by WP_082867785.1.
- 3-Dehydroshikimate + H+ + NADPH ⇌ NADP+ + Shikimate in the cytosol. Shikimate dehydrogenase (EC 1.1.1.282), encoded by WP_066660412.1.
- ATP + Shikimate → ADP + H+ + Shikimate 5-phosphate in the cytosol. Shikimate kinase (EC 2.7.1.71), encoded by WP_066663756.1 or WP_066664694.1 or WP_082867848.1.
- Phosphoenolpyruvate + Shikimate 5-phosphate ⇌ 5-O-(1-Carboxyvinyl)-3-phosphoshikimate + Phosphate in the cytosol. 3-phosphoshikimate 1-carboxyvinyltransferase (EC 2.5.1.19), encoded by WP_066662317.1.
- 5-O-(1-Carboxyvinyl)-3-phosphoshikimate → Chorismate + Phosphate in the cytosol. Chorismate synthase (EC 4.2.3.5), encoded by WP_066661499.1.
- Chorismate + L-Glutamine → Anthranilate + L-Glutamate + H+ + Pyruvate in the cytosol. Anthranilate synthase (EC 4.1.3.27), encoded by WP_066660741.1 or WP_066664265.1 or (WP_066660741.1 and WP_066664783.1).
- Anthranilate + 5-Phospho-alpha-D-ribose 1-diphosphate → Diphosphate + N-(5-Phospho-D-ribosyl)anthranilate in the cytosol. Anthranilate phosphoribosyltransferase (EC 2.4.2.18), encoded by WP_066660741.1 or WP_066660742.1.
- N-(5-Phospho-D-ribosyl)anthranilate → 1-(2-Carboxyphenylamino)-1-deoxy-D-ribulose 5-phosphate in the cytosol. Phosphoribosylanthranilate isomerase (irreversible) (EC 5.3.1.24), encoded by WP_066660747.1.
- 1-(2-Carboxyphenylamino)-1-deoxy-D-ribulose 5-phosphate + H+ → C'-(3-Indolyl)-glycerol 3-phosphate + CO2 + H2O in the cytosol. Indole-3-glycerol-phosphate synthase (EC 4.1.1.48), encoded by WP_066660745.1.
- C'-(3-Indolyl)-glycerol 3-phosphate + L-Serine → Glyceraldehyde 3-phosphate + H2O + L-Tryptophan in the cytosol. Tryptophan synthase (indoleglycerol phosphate) (EC 4.2.1.20), encoded by WP_066660749.1 and WP_082868005.1.
- C'-(3-Indolyl)-glycerol 3-phosphate → Glyceraldehyde 3-phosphate + Indole in the cytosol. Tryptophan synthase (indoleglycerol phosphate) (EC 4.2.1.20), encoded by WP_082868005.1.
- Indole + L-Serine → H2O + L-Tryptophan in the cytosol. Tryptophan synthase (indole) (EC 4.2.1.20), encoded by WP_066660749.1.
- 2-Oxoglutarate + L-Phenylalanine ⇌ L-Glutamate + Phenylpyruvate in the cytosol. Phenylalanine transaminase (EC 2.6.1.9), encoded by WP_066660514.1 or WP_066660656.1 or WP_066663914.1 or WP_066664089.1 or WP_066664772.1.
- 2-Oxoglutarate + L-Tyrosine ⇌ 3-(4-Hydroxyphenyl)pyruvate + L-Glutamate in the cytosol. Tyrosine transaminase (EC 2.6.1.1, 2.6.1.5, 2.6.1.57), encoded by WP_066660514.1 or WP_066660656.1 or WP_066663914.1 or WP_066664089.1 or WP_066664772.1.
- 3-(4-Hydroxyphenyl)pyruvate + CoA + Ferredoxin (oxidized form 4:2) ⇌ CO2 + H+ + 4 Hydroxyphenylacetyl CoA C29H42N7O18P3S + Ferredoxin (reduced form 4:2) in the cytosol. Indolepyruvate ferredoxin oxidoreductase (hydroxyphenylpyvurate), encoded by (WP_066662461.1 and WP_066662464.1) or (WP_066662689.1 and WP_066662691.1 and WP_066662692.1 and WP_066662693.1).
- CoA + Phenylpyruvate + Ferredoxin (oxidized form 4:2) ⇌ CO2 + H+ + Phenylacetyl-CoA + Ferredoxin (reduced form 4:2) in the cytosol. Indolepyruvate ferredoxin oxidoreductase (phenylpyvurate), encoded by (WP_066662461.1 and WP_066662464.1) or (WP_066662689.1 and WP_066662691.1 and WP_066662692.1 and WP_066662693.1).
- CoA + Indolepyruvate + Ferredoxin (oxidized form 4:2) ⇌ CO2 + H+ + Ferredoxin (reduced form 4:2) + S-2-(indol-3-yl)acetyl-CoA in the cytosol. Indolepyruvate ferredoxin oxidoreductase, encoded by (WP_066662461.1 and WP_066662464.1) or (WP_066662689.1 and WP_066662691.1 and WP_066662692.1 and WP_066662693.1).
- Chorismate → Prephenate in the cytosol. Chorismate mutase (EC 5.4.99.5), encoded by WP_066661338.1 or WP_066661436.1 or WP_066662069.1.
- NAD+ + Prephenate → 3-(4-Hydroxyphenyl)pyruvate + CO2 + NADH in the cytosol. Prephenate dehydrogenase (EC 1.3.1.12), encoded by WP_066662316.1 or WP_066662317.1.
- H+ + Prephenate → CO2 + H2O + Phenylpyruvate in the cytosol. Prephenate dehydratase (EC 4.2.1.91), encoded by WP_066661338.1 or WP_066662069.1.